NAD(+) biosynthesis in Calycomorphotria hydatis

Class: Cofactor biosynthesis. Proteins placed by automatic annotation (unreviewed entries).

Sub-pathway: iminoaspartate from L-aspartate (oxidase route)
Step 1 of 1: L-aspartate oxidase (EC 1.4.3.16). Genes: nadB (V22_06260, A0A517T4V8)
  L-aspartate + O2 = iminosuccinate + H2O2 [RHEA:25876]

Sub-pathway: nicotinate D-ribonucleotide from quinolinate
Step 1 of 1: nicotinate-nucleotide diphosphorylase (carboxylating) (EC 2.4.2.19). Genes: nadC (V22_02490, A0A517T3U6)
  nicotinate beta-D-ribonucleotide + CO2 + diphosphate = quinolinate + 5-phospho-alpha-D-ribose 1-diphosphate + 2 H(+) [RHEA:12733]

Sub-pathway: deamido-NAD(+) from nicotinate D-ribonucleotide
Step 1 of 1: nicotinate-nucleotide adenylyltransferase (EC 2.7.7.18). Genes: nadD (V22_07700, A0A517T599)
  nicotinate beta-D-ribonucleotide + ATP + H(+) = deamido-NAD(+) + diphosphate [RHEA:22860]

Sub-pathway: NAD(+) from deamido-NAD(+) (L-Gln route)
Step 1 of 1: NAD(+) synthase (glutamine-hydrolyzing) (EC 6.3.5.1). Genes: nadE (V22_28380, A0A517TB30)
  deamido-NAD(+) + L-glutamine + ATP + H2O = L-glutamate + AMP + diphosphate + NAD(+) + H(+) [RHEA:24384]

Not placed at a step:
Other members. Genes: nadA (V22_13450, A0A517T6W1)
